CDP-diacylglycerol biosynthesis in Kosakonia oryzendophytica

Class: Phospholipid metabolism. Proteins placed by automatic annotation (unreviewed entries).

Sub-pathway: CDP-diacylglycerol from sn-glycerol 3-phosphate
Step 1 of 3: glycerol-3-phosphate 1-O-acyltransferase (EC 2.3.1.15). Genes: plsB (GA0061071_10239, A0A1C3ZNJ1)
  sn-glycerol 3-phosphate + an acyl-CoA = a 1-acyl-sn-glycero-3-phosphate + CoA [RHEA:15325]
Step 2 of 3: 1-acylglycerol-3-phosphate O-acyltransferase (EC 2.3.1.51). Genes: GA0061071_11491 (A0A1C4DUG5)
  a 1-acyl-sn-glycero-3-phosphate + an acyl-CoA = a 1,2-diacyl-sn-glycero-3-phosphate + CoA [RHEA:19709]
Step 3 of 3: phosphatidate cytidylyltransferase (EC 2.7.7.41). Genes: GA0061071_102570 (A0A1C4A9W6)
  a 1,2-diacyl-sn-glycero-3-phosphate + CTP + H(+) = a CDP-1,2-diacyl-sn-glycerol + diphosphate [RHEA:16229]
